7-cyano-7-deazaguanine biosynthesis in Pyrococcus abyssi GE5

Class: Purine metabolism. Proteins placed by automatic annotation (unreviewed entries).

Member: 7-carboxy-7-deazaguanine synthase (EC 4.3.99.3). Genes: queE (PAB1446, Q9UYV1)
  6-carboxy-5,6,7,8-tetrahydropterin + H(+) = 7-carboxy-7-carbaguanine + NH4(+) [RHEA:27974]
